AGORA2 Lysinibacillus sphaericus 2362: Galactose metabolism
Organism: Lysinibacillus sphaericus 2362
3 reactions and 5 genes.
Reactions are grouped by the subsystem they have in other AGORA2 strains.

- D-Glucose 1-phosphate + proton + UTP <=> Diphosphate + UDPglucose in the cytoplasm. UTP-Glucose-1-Phosphate Uridylyltransferase (EC 2.7.7.9), no gene assigned.
- UDPglucose <=> UDP-D-galactose(2-) in the cytoplasm. UDPglucose 4-Epimerase (EC 5.1.3.2), encoded by Lysinibacillus_sphaericus_2362__.RAST.CDS.22 or Lysinibacillus_sphaericus_2362__.RAST.CDS.4727 or Lysinibacillus_sphaericus_2362__.RAST.CDS.4616.
- D-Tagatose 1,6-biphosphate <=> Dihydroxyacetone phosphate + Glyceraldehyde 3-phosphate in the cytoplasm. Tagatose-bisphosphate aldolase (EC 4.1.2.40), encoded by Lysinibacillus_sphaericus_2362__.RAST.CDS.1 or Lysinibacillus_sphaericus_2362__.RAST.CDS.4710.

Genes: Lysinibacillus_sphaericus_2362__.RAST.CDS.1, Lysinibacillus_sphaericus_2362__.RAST.CDS.4710, Lysinibacillus_sphaericus_2362__.RAST.CDS.22, Lysinibacillus_sphaericus_2362__.RAST.CDS.4727, Lysinibacillus_sphaericus_2362__.RAST.CDS.4616